Clusters of the STRING functional association network
Organism: Brenneria goodwinii

Mixed, incl. Post-segregation antitoxin CcdA, and Toxin CcdB: CPR14096.1, CPR14097.1, CPR14098.1, CPR14099.1, CPR14245.1, CPR14246.1, CPR14247.1
Mostly uncharacterized, incl. BON domain, and GIY-YIG catalytic domain: CPR13653.1, CPR13829.1, CPR13830.1, CPR13831.1, CPR14428.1, CPR14584.1, CPR14586.1, CPR14587.1, CPR14588.1, CPR14589.1, CPR14590.1, CPR14591.1, rsmI, lpoA, CPR14796.1, diaA, CPR14800.1, CPR16329.1, CPR17767.1, CPR18946.1, CPR19394.1
Mixed, incl. GIY-YIG catalytic domain, and Restriction endonuclease type II-like: CPR13653.1, CPR13829.1, CPR13830.1, CPR13831.1, CPR14428.1, rsmI, lpoA, CPR14796.1, diaA, CPR14800.1, CPR16329.1, CPR17767.1
GIY-YIG catalytic domain, and rRNA 2-O-methylation: CPR13653.1, CPR14428.1, rsmI, CPR16329.1, CPR17767.1
Mixed, incl. Cell pole, and BON domain: CPR14587.1, CPR14588.1, CPR14589.1, CPR14590.1, CPR14591.1
Mixed, incl. RNA helicase activity, and S1 domain: tmcA, htpG, deaD, pnp, rrmJ, CPR15362.1, rph, rhlB, CPR16416.1, rnr, CPR17322.1, pcnB, CPR17722.1, srmB, CPR18161.1, CPR18204.1, dbpA, rhlE, rne, CPR19919.1, rnd, rsmF, rpsA
Mixed, incl. L,D-transpeptidase catalytic domain, and Methylglyoxal catabolic process to lactate: CPR14309.1, CPR14490.1, CPR14491.1, CPR14492.1, CPR14493.1, rlmG, CPR14495.1, CPR14496.1, sstT, CPR16823.1, CPR17573.1, gloB, CPR17962.1, CPR17968.1, CPR19106.1, CPR19265.1, CPR19295.1, CPR19474.1, CPR19747.1, CPR20260.1, CPR20262.1, CPR20264.1, htpX, CPR20471.1, CPR20773.1, CPR20775.1, CPR20777.1, CPR20779.1, CPR20946.1
Mixed, incl. Bax inhibitor 1-related, and Peptidase M48: CPR14490.1, CPR14491.1, CPR14492.1, CPR14493.1, rlmG, CPR14495.1, CPR14496.1, sstT, CPR16823.1, CPR17962.1, CPR17968.1, CPR19106.1, CPR19265.1, CPR19295.1, htpX, CPR20471.1, CPR20946.1
Bax inhibitor 1-related, and Peptidase M48: CPR14491.1, CPR16823.1, CPR19106.1, CPR19265.1, CPR19295.1, htpX
Mixed, incl. RNA helicase activity, and Exoribonuclease activity: tmcA, deaD, rrmJ, rph, rnr, CPR17722.1, dbpA, CPR19919.1, rnd, rsmF, rpsA
Mixed, incl. rRNA (guanine-N(2)-)-methyltransferase RsmC/RlmG, and Cellular response to pH: CPR14492.1, CPR14493.1, rlmG, CPR14495.1, CPR14496.1, sstT
Exoribonuclease activity, and Helicase-associated domain: tmcA, rph, rnr, CPR19919.1, rnd, rpsA
L,D-transpeptidase catalytic domain: CPR14309.1, CPR17573.1, CPR19474.1, CPR20777.1, CPR20779.1
Cilium: CPR14350.1, ntrC, CPR18202.1, CPR21022.1, fliA, CPR21033.1, CPR21035.1, CPR21037.1, CPR21039.1, fliE, CPR21044.1, CPR21046.1, CPR21048.1, CPR21050.1, CPR21052.1, CPR21054.1, CPR21055.1, CPR21057.1, CPR21059.1, CPR21060.1, fliP, fliQ, CPR21066.1, CPR21067.1, flgK, CPR21071.1, flgI, flgH, CPR21077.1, CPR21078.1, CPR21080.1, CPR21082.1, CPR21084.1, CPR21085.1, CPR21087.1, CPR21091.1, CPR21093.1, flhA, flhB, motB, CPR21114.1, flhC, flhD
Cilium: CPR18202.1, CPR21022.1, fliA, CPR21033.1, CPR21035.1, CPR21037.1, fliE, CPR21044.1, CPR21046.1, CPR21048.1, CPR21050.1, CPR21052.1, CPR21054.1, CPR21055.1, CPR21057.1, CPR21059.1, CPR21060.1, fliP, fliQ, CPR21066.1, CPR21067.1, flgK, CPR21071.1, flgI, flgH, CPR21077.1, CPR21078.1, CPR21080.1, CPR21082.1, CPR21084.1, CPR21085.1, CPR21087.1, CPR21091.1, CPR21093.1, flhA, flhB, motB, CPR21114.1
Bacterial-type flagellum, and Bacterial flagellum biogenesis: CPR21033.1, CPR21035.1, CPR21037.1, fliE, CPR21044.1, CPR21046.1, CPR21048.1, CPR21050.1, CPR21052.1, CPR21054.1, CPR21055.1, CPR21057.1, CPR21059.1, CPR21060.1, fliP, fliQ, CPR21066.1, CPR21067.1, flgK, CPR21071.1, flgI, flgH, CPR21077.1, CPR21078.1, CPR21080.1, CPR21082.1, CPR21084.1, CPR21085.1, CPR21087.1, flhA, flhB
Bacterial flagellum, and Bacterial flagellum biogenesis: CPR21033.1, CPR21035.1, CPR21037.1, CPR21044.1, CPR21046.1, CPR21050.1, CPR21057.1, CPR21059.1, fliP, fliQ, CPR21066.1, CPR21067.1, flgK, CPR21071.1, flgI, flgH, CPR21077.1, CPR21078.1, CPR21080.1, CPR21082.1, CPR21084.1, CPR21085.1, CPR21087.1, flhA, flhB
Bacterial flagellum, and Bacterial flagellum biogenesis: CPR21033.1, CPR21035.1, CPR21037.1, CPR21067.1, flgK, CPR21071.1, flgI, flgH, CPR21077.1, CPR21078.1, CPR21080.1, CPR21082.1, CPR21084.1, CPR21085.1, CPR21087.1
Bacterial-type flagellum basal body, rod, and Flagellar hook-basal body protein, FlgE/F/G: CPR21071.1, flgI, flgH, CPR21077.1, CPR21078.1, CPR21080.1, CPR21082.1, CPR21084.1, CPR21085.1, CPR21087.1
Flagellar basal body rod protein, N-terminal: CPR21077.1, CPR21078.1, CPR21082.1, CPR21084.1, CPR21085.1
Bacterial-type flagellum hook, and Flagellin, C-terminal domain: CPR21033.1, CPR21035.1, CPR21037.1, CPR21067.1, flgK
Bacterial-type flagellum basal body, and Bacterial flagellum protein export: CPR21044.1, CPR21046.1, CPR21050.1, CPR21057.1, CPR21059.1, fliP, fliQ, CPR21066.1, flhA, flhB
Flagellar rotation, and T3SS EscN ATPase, C-terminal: CPR21044.1, CPR21046.1, CPR21050.1, CPR21057.1, CPR21059.1
Cytoskeletal motor activity, and Bacterial-type flagellum hook: fliE, CPR21048.1, CPR21052.1, CPR21054.1, CPR21055.1, CPR21060.1
Bacterial chemotaxis: CPR13725.1, CPR13948.1, CPR14308.1, CPR14630.1, CPR14879.1, CPR15159.1, CPR15620.1, CPR15807.1, CPR17102.1, CPR17155.1, CPR17384.1, CPR18178.1, CPR18503.1, CPR19633.1, CPR19636.1, CPR20270.1, CPR20816.1, CPR21100.1, CPR21102.1, cheB, CPR21105.1, CPR21107.1, CPR21109.1, CPR21110.1, CPR21126.1, CPR21166.1, CPR21405.1, CPR21407.1
Bacterial chemotaxis: CPR13948.1, CPR14308.1, CPR14630.1, CPR14879.1, CPR15159.1, CPR15620.1, CPR15807.1, CPR17384.1, CPR18178.1, CPR18503.1, CPR19633.1, CPR19636.1, CPR20270.1, CPR20816.1, CPR21100.1, CPR21102.1, cheB, CPR21105.1, CPR21107.1, CPR21109.1, CPR21110.1, CPR21166.1
Bacterial chemotaxis: CPR13948.1, CPR14308.1, CPR14630.1, CPR15620.1, CPR17384.1, CPR18178.1, CPR19633.1, CPR19636.1, CPR20270.1, CPR21100.1, CPR21102.1, cheB, CPR21105.1, CPR21107.1, CPR21109.1, CPR21110.1, CPR21166.1
Bacterial chemotaxis: CPR17384.1, CPR19633.1, CPR19636.1, CPR20270.1, CPR21100.1, CPR21102.1, cheB, CPR21105.1, CPR21107.1, CPR21109.1, CPR21110.1, CPR21166.1
Mixed, incl. CheW-like domain, and PAS fold-3: CPR17384.1, cheB, CPR21105.1, CPR21107.1, CPR21109.1, CPR21110.1, CPR21166.1
GGDEF domain, and CSS motif domain associated with EAL: CPR13962.1, CPR14877.1, CPR14895.1, CPR15324.1, CPR16895.1, CPR16954.1, CPR17799.1, CPR17803.1, CPR18246.1, CPR18538.1, CPR19032.1, CPR19425.1, CPR19635.1, CPR19638.1, CPR19729.1, CPR19929.1, CPR20137.1, CPR20473.1, CPR21124.1, CPR21266.1, CPR21641.1
GGDEF domain, and EAL domain: CPR14877.1, CPR14895.1, CPR16895.1, CPR16954.1, CPR17799.1, CPR17803.1, CPR18246.1, CPR18538.1, CPR19425.1, CPR19635.1, CPR19638.1, CPR19729.1, CPR19929.1, CPR20137.1, CPR20473.1, CPR21266.1
Putative diguanylate phosphodiesterase, and PAC motif: CPR14877.1, CPR14895.1, CPR17799.1, CPR17803.1, CPR18538.1, CPR19635.1, CPR19638.1, CPR19729.1, CPR19929.1, CPR20473.1, CPR21266.1
Motif C-terminal to PAS motifs (likely to contribute to PAS structural domain): CPR14877.1, CPR19635.1, CPR19638.1, CPR19929.1, CPR20473.1
Bacterial secretion system, and Virion: CPR20548.1, CPR20550.1, CPR20552.1, CPR20554.1, CPR20556.1, CPR20558.1, CPR20563.1, CPR20565.1, CPR20567.1, CPR20569.1, fliI, CPR20572.1, CPR20574.1, CPR20576.1, SsaR, CPR20580.1, CPR20582.1, CPR20584.1
Bacterial secretion system: CPR20552.1, CPR20565.1, CPR20567.1, CPR20569.1, fliI, CPR20576.1, SsaR, CPR20580.1, CPR20582.1, CPR20584.1
Mixed, incl. FliP family, and FHIPEP family: CPR20552.1, CPR20567.1, SsaR, CPR20580.1, CPR20582.1
Protein secretion by the type III secretion system, and Sigma-54 interaction domain, ATP-binding site 2: CPR20548.1, CPR20550.1, CPR20554.1, CPR20556.1, CPR20558.1
Phosphorelay signal transduction system: CPR13815.1, rcsD, rcsB, CPR13836.1, CPR13837.1, phoR, CPR13943.1, CPR13992.1, CPR14130.1, CPR14131.1, CPR14132.1, CPR14197.1, CPR14198.1, CPR14258.1, CPR14259.1, CPR14340.1, CPR14341.1, CPR14556.1, CPR14557.1, CPR14807.1, CPR14866.1, cpxA, CPR15180.1, CPR15400.1, CPR15402.1, CPR15404.1, ompR, envZ, CPR16880.1, CPR17288.1, CPR17290.1, CPR17398.1, CPR17845.1, CPR17849.1, CPR18083.1, CPR18085.1, mdtD, CPR19940.1, CPR19942.1, CPR19944.1, CPR19945.1, CPR20059.1, CPR20494.1, CPR20495.1, CPR20497.1, CPR20559.1, CPR20561.1, SirA, CPR21504.1, CPR21506.1, CPR21522.1
Two-component regulatory system, and Helix_turn_helix, Lux Regulon: CPR13815.1, rcsD, rcsB, phoR, CPR13943.1, CPR13992.1, CPR14130.1, CPR14131.1, CPR14132.1, CPR14197.1, CPR14198.1, CPR14340.1, CPR14341.1, CPR14556.1, CPR14557.1, CPR14807.1, cpxA, CPR15180.1, CPR15400.1, CPR15402.1, CPR15404.1, ompR, envZ, CPR16880.1, CPR17398.1, CPR18083.1, CPR18085.1, mdtD, CPR20494.1, CPR20495.1, CPR20497.1, CPR20559.1, CPR20561.1, SirA, CPR21504.1, CPR21506.1
Two-component regulatory system, and Helix_turn_helix, Lux Regulon: phoR, CPR13943.1, CPR13992.1, CPR14130.1, CPR14131.1, CPR14132.1, CPR14197.1, CPR14198.1, CPR14340.1, CPR14341.1, CPR14556.1, CPR14557.1, CPR14807.1, cpxA, CPR15180.1, CPR15400.1, CPR15402.1, CPR15404.1, ompR, envZ, CPR16880.1, CPR17398.1, CPR20494.1, CPR20495.1, CPR20497.1, CPR20559.1, CPR20561.1, SirA, CPR21504.1, CPR21506.1
